Organism: Pseudolabrys taiwanensis. Proteins placed by automatic annotation (unreviewed entries).

Sub-pathway: menaquinol from 1,4-dihydroxy-2-naphthoate
Step 2 of 2: demethylmenaquinone methyltransferase (EC 2.1.1.163); 2-methoxy-6-polyprenyl-1,4-benzoquinol methylase (EC 2.1.1.201). Genes: ubiE (DW352_18760, A0A345ZZM9)
  a 2-demethylmenaquinol + S-adenosyl-L-methionine = a menaquinol + S-adenosyl-L-homocysteine + H(+) [RHEA:42640]
  a 2-methoxy-6-(all-trans-polyprenyl)benzene-1,4-diol + S-adenosyl-L-methionine = a 5-methoxy-2-methyl-3-(all-trans-polyprenyl)benzene-1,4-diol + S-adenosyl-L-homocysteine + H(+) [RHEA:28286]

Pathway: menaquinone biosynthesis (quinol/quinone metabolism) in Pseudolabrys taiwanensis.
